L-proline degradation into L-glutamate in Porphyridium purpureum

Class: Amino-acid degradation. Proteins placed by automatic annotation (unreviewed entries).

Sub-pathway: L-glutamate from L-proline
Step 2 of 2: L-glutamate gamma-semialdehyde dehydrogenase (EC 1.2.1.88). Genes: FVE85_9485 (A0A5J4YJZ9)
  L-glutamate 5-semialdehyde + NAD(+) + H2O = L-glutamate + NADH + 2 H(+) [RHEA:30235]
